IMP biosynthesis via de novo pathway in Aulographum hederae CBS 113979

Class: Purine metabolism. Proteins placed by automatic annotation (unreviewed entries).

Sub-pathway: 5-amino-1-(5-phospho-D-ribosyl)imidazole from N(2)-formyl-N(1)-(5-phospho-D-ribosyl)glycinamide
Step 1 of 2: phosphoribosylformylglycinamidine synthase (EC 6.3.5.3). Genes: K402DRAFT_389387 (A0A6G1HDV0)
  N(2)-formyl-N(1)-(5-phospho-beta-D-ribosyl)glycinamide + L-glutamine + ATP + H2O = 2-formamido-N(1)-(5-O-phospho-beta-D-ribosyl)acetamidine + L-glutamate + ADP + phosphate + H(+) [RHEA:17129]
Step 2 of 2: phosphoribosylformylglycinamidine cyclo-ligase (EC 6.3.3.1). Genes: K402DRAFT_364003 (A0A6G1GLE0)
  2-formamido-N(1)-(5-O-phospho-beta-D-ribosyl)acetamidine + ATP = 5-amino-1-(5-phospho-beta-D-ribosyl)imidazole + ADP + phosphate + H(+) [RHEA:23032]

Sub-pathway: 5-amino-1-(5-phospho-D-ribosyl)imidazole-4-carboxylate from 5-amino-1-(5-phospho-D-ribosyl)imidazole (carboxylase route)
Step 1 of 1: phosphoribosylaminoimidazole carboxylase (EC 4.1.1.21). Genes: K402DRAFT_381195 (A0A6G1GU10)
  5-amino-1-(5-phospho-D-ribosyl)imidazole-4-carboxylate + H(+) = 5-amino-1-(5-phospho-beta-D-ribosyl)imidazole + CO2 [RHEA:10792]

Sub-pathway: 5-amino-1-(5-phospho-D-ribosyl)imidazole-4-carboxamide from 5-amino-1-(5-phospho-D-ribosyl)imidazole-4-carboxylate
Step 2 of 2: adenylosuccinate lyase (EC 4.3.2.2). Genes: K402DRAFT_358736 (A0A6G1GUU2)
  (2S)-2-[5-amino-1-(5-phospho-beta-D-ribosyl)imidazole-4-carboxamido]succinate = 5-amino-1-(5-phospho-beta-D-ribosyl)imidazole-4-carboxamide + fumarate [RHEA:23920]
  N(6)-(1,2-dicarboxyethyl)-AMP = fumarate + AMP [RHEA:16853]

Sub-pathway: IMP from 5-formamido-1-(5-phospho-D-ribosyl)imidazole-4-carboxamide
Step 1 of 1: IMP cyclohydrolase (EC 3.5.4.10); phosphoribosylaminoimidazolecarboxamide formyltransferase (EC 2.1.2.3). Genes: K402DRAFT_462588 (A0A6G1H3S0)
  IMP + H2O = 5-formamido-1-(5-phospho-D-ribosyl)imidazole-4-carboxamide [RHEA:18445]
  (6R)-10-formyltetrahydrofolate + 5-amino-1-(5-phospho-beta-D-ribosyl)imidazole-4-carboxamide = 5-formamido-1-(5-phospho-D-ribosyl)imidazole-4-carboxamide + (6S)-5,6,7,8-tetrahydrofolate [RHEA:22192]

Not placed at a step:
Member: homoserine kinase (EC 2.7.1.39). Genes: K402DRAFT_379820 (A0A6G1GW50)
  L-homoserine + ATP = O-phospho-L-homoserine + ADP + H(+) [RHEA:13985]
Other members. Genes: K402DRAFT_457023 (A0A6G1GPF7), K402DRAFT_372705 (A0A6G1H7E3)
